# Coenzyme metabolism > tetrapyrrol biosynthesis > chlorophyll metabolism > magnesium-chelatase complex > GUN4 cofactor

Organism: Cyanidioschyzon merolae
Source: MapMan bin assignment (Mercator4 X4, Ensembl Plants 39)

Genes assigned to this bin (1):
- ycf53 (ORF155)

Identifier: 7.12.6.1.4
Parent bin: Coenzyme metabolism > tetrapyrrol biosynthesis > chlorophyll metabolism > magnesium-chelatase complex
